EMBL GEMs Rhodoferax ferrireducens T118 DSM 15236: 4 hydroxyphenylacetate catabolism
Organism: Rhodoferax ferrireducens T118 DSM 15236
3 reactions and 2 genes.
The model file names no subsystems; reactions are grouped by the subsystem or pathway that their identifiers have in BiGG, VMH, KEGG or MetaCyc, so a group may be only a fragment of its pathway.

1. 5 carboxymethyl 2 hydroxymuconate delta isomerase (CMHMI), EC 5.3.3.10
   5-Carboxymethyl-2-hydroxymuconate → 5-Carboxy-2-oxohept-3-enedioate  (cytosol)

2. 5 carboxy 2 oxohept 3 enedioate decarboxylation (OPTCCL)
   H+ + 5-Carboxy-2-oxohept-3-enedioate → CO2 + 2-Hydroxyhepta-2-4-dienedioate  (cytosol)
   Genes: WP_011464852.1 or WP_011465405.1

3. 3 4 dihydroxyphenylacetate 2 3 dioxygenase (DHPDO), EC 1.13.11.15
   O2 + 3-4-Dihydroxyphenylacetate → H+ + 2-Hydroxy-5-carboxymethylmuconate-Semialdehyde  (cytosol)